Coenzyme A biosynthesis in Streptantibioticus cattleyicolor NRRL 8057 = DSM 46488

Class: Cofactor biosynthesis. Proteins placed by automatic annotation (unreviewed entries).

Sub-pathway: CoA from (R)-pantothenate
Step 1 of 5: pantothenate kinase (EC 2.7.1.33). Genes: coaX (SCATT_26080, F8K293), coaA (SCATT_36220, G8WX88)
  (R)-pantothenate + ATP = (R)-4'-phosphopantothenate + ADP + H(+) [RHEA:16373]
Step 3 of 5: phosphopantothenoylcysteine decarboxylase (EC 4.1.1.36); phosphopantothenate--cysteine ligase (CTP) (EC 6.3.2.5). Genes: coaBC (SCATT_53450, F8K4Z6)
  N-[(R)-4-phosphopantothenoyl]-L-cysteine + H(+) = (R)-4'-phosphopantetheine + CO2 [RHEA:16793]
  (R)-4'-phosphopantothenate + L-cysteine + CTP = N-[(R)-4-phosphopantothenoyl]-L-cysteine + CMP + diphosphate + H(+) [RHEA:19397]
Step 4 of 5: pantetheine-phosphate adenylyltransferase (EC 2.7.7.3). Genes: coaD (SCATT_43930, F8JSN3)
  (R)-4'-phosphopantetheine + ATP + H(+) = 3'-dephospho-CoA + diphosphate [RHEA:19801]
Step 5 of 5: dephospho-CoA kinase (EC 2.7.1.24). Genes: coaE (SCATT_11200, G8WPZ1)
  3'-dephospho-CoA + ATP = ADP + CoA + H(+) [RHEA:18245]
